Organism: Desulfofundulus thermobenzoicus. Proteins placed by automatic annotation (unreviewed entries).

Sub-pathway: 5-phospho-alpha-D-ribose 1-diphosphate from D-ribose 5-phosphate (route I)
Step 1 of 1: ribose-phosphate diphosphokinase (EC 2.7.6.1). Genes: prs (GFC01_13445, A0A6N7IUM0)
  D-ribose 5-phosphate + ATP = 5-phospho-alpha-D-ribose 1-diphosphate + AMP + H(+) [RHEA:15609]

Not placed at a step:
Member: phosphopentomutase (EC 5.4.2.7). Genes: deoB (GFC01_07260, A0A6N7IRB9)
  2-deoxy-alpha-D-ribose 1-phosphate = 2-deoxy-D-ribose 5-phosphate [RHEA:27658]
  alpha-D-ribose 1-phosphate = D-ribose 5-phosphate [RHEA:18793]

Pathway: 5-phospho-alpha-D-ribose 1-diphosphate biosynthesis (metabolic intermediate biosynthesis) in Desulfofundulus thermobenzoicus.
